A KEGG organism pathway
Organism: Helcobacillus massiliensis (Prokaryotes > Bacteria > Actinomycetota > Helcobacillus)
Projected from a reference pathway through KEGG orthologs, so not all of it need apply to this organism.
Only part of this genome's gene assignments is listed here.

[Reactions]
  (6Z,9Z,12Z,15Z,18Z,21Z)-Tetracosahexaenoyl-CoA => (2E,6Z,9Z,12Z,15Z,18Z,21Z)-Tetracosaheptaenoyl-CoA. (6Z,9Z,12Z,15Z,18Z,21Z)-Tetracosahexaenoyl-CoA + Oxygen <=> (2E,6Z,9Z,12Z,15Z,18Z,21Z)-Tetracosaheptaenoyl-CoA + Hydrogen peroxide (R07934, EC 1.3.3.6). Catalysed by acyl-CoA oxidase: R3I40_07405.
  (6Z,9Z,12Z,15Z,18Z)-Tetracosapentaenoyl-CoA => (2E,6Z,9Z,12Z,15Z,18Z)-Tetracosahexaenoyl-CoA. (6Z,9Z,12Z,15Z,18Z)-Tetracosapentaenoyl-CoA + Oxygen <=> (2E,6Z,9Z,12Z,15Z,18Z)-Tetracosahexaenoyl-CoA + Hydrogen peroxide (R07950, EC 1.3.3.6). Catalysed by acyl-CoA oxidase: R3I40_07405.
  Palmitoyl-CoA => Hexadecanoic acid. Palmitoyl-CoA + H2O <=> CoA + Hexadecanoic acid (R01274, EC 3.1.2.20). Catalysed by acyl-CoA thioesterase II: R3I40_06655.

The pathway described above: Biosynthesis of unsaturated fatty acids - Helcobacillus massiliensis
KEGG pathway hmm01040
Class: Metabolism > Lipid metabolism
